Synthesis and degradation of ketone bodies in Ciona intestinalis
Subsystem of Path2Models BMID000000140496, a genome-scale metabolic model of Ciona intestinalis. It holds 4 reactions and 5 genes.
The model assigns no subsystems; reactions are grouped by the KEGG pathway of their KEGG reaction, so a group may be only a fragment of its pathway. Arrows are two-way because the pipeline did not curate directions.

reaction | equation | compartment | EC | gene rule | PMID
MNXR2982_i: acetyl-CoA:acetoacetyl-CoA C-acetyltransferase (thioester-hydrolysing, carboxymethyl-forming) | H(+) + CoA + (3S)-3-hydroxy-3-methylglutaryl-CoA(5-) <-> acetoacetyl-CoA(4-) + H2O + acetyl-CoA(4-) | intracellular | 2.3.3.10, 4.1.3.5 | LOC100175295 | -
MNXR341_i: Acetyl-CoA:acetyl-CoA C-acetyltransferase | CoA + acetoacetyl-CoA(4-) <-> 2 acetyl-CoA(4-) | intracellular | 2.3.1.16, 2.3.1.9 | LOC100177845 | -
MNXR3946_i: succinyl-CoA:acetoacetate CoA-transferase | acetoacetate + succinyl-CoA(5-) <-> acetoacetyl-CoA(4-) + succinate(2-) | intracellular | 2.8.3.5 | LOC100180566 | -
MNXR943_i: (R)-3-Hydroxybutanoate:NAD+ oxidoreductase | (R)-3-hydroxybutanoate + NAD(+) <-> H(+) + NADH(2-) + acetoacetate | intracellular | 1.1.1.30 | LOC100176396 or LOC100183445 | -

Genes: LOC100177845, LOC100175295, LOC100176396, LOC100183445, LOC100180566